Exchange and demand reactions in Paenibacillus pini JCM 16418
Subsystem of EMBL GEMs Paenibacillus pini JCM 16418, a genome-scale metabolic model of Paenibacillus pini JCM 16418. It holds 174 reactions.

Boundary reactions, extracellular space, both ways: D-Glucose; H2O; 2',3'-Cyclic AMP; 2',3'-Cyclic CMP; 2',3'-Cyclic GMP; 2',3'-Cyclic UMP; H+; 2 Hydroxymethyl phenol; 2-Phosphoglycolate; L-Leucine; 3'-AMP; 3'-cmp; 3'-GMP; 3-Methylbutanoic acid; 3-Oxoadipate; L-alanine-D-glutamate-meso-2,6-diaminoheptanedioate; 3'-UMP; 4-Aminobenzoate; Chloride; L-alanine-D-glutamate-meso-2,6-diaminoheptanedioate-D-alanine; Dextrin; L-Arabinose; L Arabinitol; 4-Aminobutanoate; Acetoacetate; Acetaldehyde; N-Acetyl-D-glucosamine; Acetate; Choline; Phosphate; Riboflavin; Ammonium; Adenine; D-Alanyl-D-alanine; L-Cysteine; D-Alanine; L-Glutamine; L-Arginine; Cys-Gly; N-Acetyl-D-glucosamine(anhydrous)N-Acetylmuramic acid; D Arabinose; Fe3+; Arbutin; L-Lysine; L-Ascorbate; Potassium; L-Proline; Cellobiose; Methanol; R R 2 3 Butanediol; Butanesulfonate; Butyrate (n-C4:0); Benzoate; Calcium; 1,5-Diaminopentane; Catechol; Choline sulfate; N,N'-diacetylchitobiose; Citrate; L-Citrulline; Magnesium; Mn2+; Co2+; Zinc; Formate; CO2; L-Carnitine; Cytosine; Crotonobetaine; Cu2+; Cu+; Cyanate; O2; L-Glutamate; Cytidine; Diacetyl; Deoxycytidine; 2-Dehydro-3-deoxy-D-gluconate; Dimethyl sulfide; Dimethyl sulfoxide; Deoxyribose; Ethanolamine; Ethanesulfonate; Ethanol; H2; Fe2+; Enterochelin; Fe-enterobactin; Folate; D-Galactose; D-Glucosamine; Reduced glutathione; D-Gluconate; D-Glucuronate; Beta-1,3/1,4-glucan (Barley, n=6, Glc beta1->3,4 Glc); Beta-1,3/1,4-glucan (Barley, n=4, Glc beta1->3,4 Glc); Glycerol 3-phosphate; D-Glyceraldehyde; Glycine betaine; Glycerol; Guanosine; Oxidized glutathione; Hydrogen peroxide; Guanine; Hydrogen sulfide; Hexanesulfonate; L-Histidine; 4-Hydroxyphenylacetate; Hydroquinone; Hypoxanthine; Hexanoate (n-C6:0); Taurine; Isocitrate; L-Isoleucine; Isethionate; Lactose; L-Cysteate; L-Lactate; Laminaribiose; Maltoheptaose; Two linked disacharide pentapeptide murein units (uncrosslinked, middle of chain); Two disacharide linked murein units, pentapeptide crosslinked tetrapeptide (A2pm->D-ala) (middle of chain); Two disacharide linked murein units, pentapeptide corsslinked tripeptide (A2pm->A2pm) (middle of chain); Three linked disacharide pentapeptide murein units (uncrosslinked, middle of chain); Three disacharide linked murein units (pentapeptide crosslinked tetrapeptide (A2pm->D-ala) tetrapeptide corsslinked tetrapeptide (A2pm->D-ala)) (middle of chain); Two disacharide linked murein units, tetrapeptide corsslinked tetrapeptide (A2pm->D-ala) (middle of chain); Three disacharide linked murein units (tetrapeptide crosslinked tetrapeptide (A2pm->D-ala) & tetrapeptide corsslinked tetrapeptide (A2pm->D-ala)) (middle of chain); Two linked disacharide pentapeptide and tetrapeptide murein units (uncrosslinked, middle of chain); Two linked disacharide tetrapeptide murein units (uncrosslinked, middle of chain); Two linked disacharide tetrapeptide and tripeptide murein units (uncrosslinked, middle of chain); Two linked disacharide pentapeptide and tripeptide murein units (uncrosslinked, middle of chain); Melibiose; L-Methionine; L Methionine S oxide; Molybdate; Undecaprenyl-diphospho-N-acetylmuramoyl-(N-acetylglucosamine)-L-ala-D-glu-meso-2,6-diaminopimeloyl-D-ala-D-ala; Undecaprenyl diphosphate; Methanesulfonate; Nitrite; Nitrate; Nitric oxide; Uridine; Undecaprenyl diphosphate galactose-rhamnose-mannose-abequose-acetyl; Phthiocerol dimycocerosate A (Mtb); (R)-Pantothenate; Propionate (n-C3:0); L-Prolinylglycine; O-Phospho-L-serine; Pyruvate; Sulfate.
Boundary reactions, extracellular space, both ways: Urate; L-Valine; Spermidine; Urea; D-Ribose; L-Rhamnose; Salicin; D-Sorbitol; Sulfite; Sulfur; Sucrose; Sulfoacetate; Thymidine; Toluene; Trehalose; Thiosulfate; Uracil; Xanthine.
Boundary reactions, cytosol, leaves the system: 2-Octaprenyl-6-hydroxyphenol; 4-Hydroxy-benzyl alcohol; Aminoacetaldehyde; Bis-molybdopterin guanine dinucleotide; Heme O; Siroheme.